# Starch and sucrose metabolism - Peromyscus maniculatus bairdii (prairie deer mouse)
KEGG pathway pmav00500
Organism: Peromyscus maniculatus bairdii (prairie deer mouse) (Eukaryotes > Animals > Mammals > Rodents)
The steps and any description are KEGG's general ones. This genome's genes are matched to them by orthology.
Only part of this genome's gene assignments is listed here.
Class: Metabolism > Carbohydrate metabolism

## Glycogen degradation, glycogen => glucose-6P (module M00855, complete in this genome)
Step 1: Starch => D-Glucose 1-phosphate. Starch + Orthophosphate <=> Amylose + D-Glucose 1-phosphate (R02111, EC 2.4.1.1). Catalysed by glycogen phosphorylase: Pygm (102903110), Pygb (102907245), Pygl (102908891); glycogen debranching enzyme: Agl (102918558).
Step 2: D-Glucose 1-phosphate <=> D-Glucose 6-phosphate (R08639, EC 5.4.2.2). Catalysed by phosphoglucomutase: Pgm1 (102908939).

## Further reactions
* D-Glucose 1-phosphate => UDP-glucose. UTP + D-Glucose 1-phosphate <=> Diphosphate + UDP-glucose (R00289, EC 2.7.7.9). Catalysed by UTP--glucose-1-phosphate uridylyltransferase: Ugp2 (102921602).
* UDP-glucose => Amylose. UDP-glucose + Amylose <=> UDP + Amylose (R00292, EC 2.4.1.11). Catalysed by glycogen synthase: Gys2 (102907523), Gys1 (102924877); glycogenin: Gyg1 (102912525).
* D-Glucose => D-Glucose 6-phosphate. ATP + D-Glucose <=> ADP + D-Glucose 6-phosphate (R00299, EC 2.7.1.1, 2.7.1.2). Catalysed by hexokinase: Hk2 (102903083), Hk3 (102912748), Hk1 (102925020), Hkdc1 (102925749); glucokinase: Gck (102926975).
* D-Glucose 6-phosphate => D-Glucose. D-Glucose 6-phosphate + H2O <=> D-Glucose + Orthophosphate (R00303, EC 3.1.3.9). Catalysed by glucose-6-phosphatase: G6pc1 (102911647), G6pc2 (102920278), G6pc3 (102928061).
* alpha,alpha-Trehalose => D-Glucose. alpha,alpha-Trehalose + H2O <=> 2 D-Glucose (R00010, EC 3.2.1.28). Catalysed by alpha,alpha-trehalase: Treh (102912196).
* D-Glucose 6-phosphate <=> D-Fructose 6-phosphate (R00771, EC 5.3.1.9). Catalysed by glucose-6-phosphate isomerase: Gpi (102917161).
* D-Glucose 1-phosphate => alpha-D-Glucose 1,6-bisphosphate. 3-Phospho-D-glyceroyl phosphate + D-Glucose 1-phosphate <=> 3-Phospho-D-glycerate + alpha-D-Glucose 1,6-bisphosphate (R01660, EC 2.7.1.106). Catalysed by glucose-1,6-bisphosphate synthase: Pgm2l1 (102924960).
* Cellobiose => D-Glucose. Cellobiose + H2O <=> 2 D-Glucose (R00306, EC 3.2.1.21). Catalysed by beta-glucosidase: 102928098.
* Cellodextrin => Cellobiose + D-Glucose. Cellodextrin + (n-2) H2O <=> (n-2) D-Glucose + Cellobiose (R02887, EC 3.2.1.21). Catalysed by beta-glucosidase: 102928098.
* Starch => D-Glucose. Starch + H2O <=> D-Glucose + Starch (R01790, EC 3.2.1.3). Catalysed by maltase-glucoamylase: 102915457.
* Starch <=> Dextrin + Maltose (R02112, EC 3.2.1.1). Catalysed by alpha-amylase: 102904345, 102915875.
* Maltose => D-Glucose. Maltose + H2O <=> 2 D-Glucose (R00028, EC 3.2.1.20). Catalysed by maltase-glucoamylase: 102915457; lysosomal alpha-glucosidase: Gaa (102912389); neutral alpha-glucosidase C: Ganc (102929007).
* Dextrin => D-Glucose. Dextrin + H2O <=> D-Glucose + Dextrin (R01791, EC 3.2.1.10, 3.2.1.3). Catalysed by sucrase-isomaltase: Si (102926678); maltase-glucoamylase: 102915457.
* Maltodextrin => Maltose. Maltodextrin + H2O <=> Maltose (R11262, EC 3.2.1.1). Catalysed by alpha-amylase: 102904345, 102915875.
* UDP-glucose => D-Glucose 1-phosphate. UDP-glucose + H2O <=> UMP + D-Glucose 1-phosphate (R00287, EC 3.6.1.9). Catalysed by ectonucleotide pyrophosphatase/phosphodiesterase family member 1/3: Enpp1 (102908682), Enpp3 (102908998).
* Sucrose => D-Glucose + D-Fructose. Sucrose + H2O <=> D-Fructose + D-Glucose (R00801, EC 3.2.1.10, 3.2.1.20, 3.2.1.48). Catalysed by sucrase-isomaltase: Si; maltase-glucoamylase: 102915457; lysosomal alpha-glucosidase: Gaa; neutral alpha-glucosidase C: Ganc.
* D-Fructose => D-Fructose 6-phosphate. ATP + D-Fructose <=> ADP + D-Fructose 6-phosphate (R00760, EC 2.7.1.1). Catalysed by hexokinase: Hk2, Hk3, Hk1, Hkdc1.
* Isomaltose => D-Glucose. Isomaltose + H2O <=> alpha-D-Glucose + D-Glucose (R01718, EC 3.2.1.10). Catalysed by sucrase-isomaltase: Si.
* beta-D-Glucoside => D-Glucose. beta-D-Glucoside + H2O <=> D-Glucose + ROH (R03527, EC 3.2.1.21). Catalysed by beta-glucosidase: 102928098.

## Other genes on the map
* Pgm2 (102904314): phosphoglucomutase / phosphopentomutase [K15779; EC 5.4.2.2, 5.4.2.7]

## Modules complete in this genome
* Glycogen degradation, glycogen => glucose-6P (M00855)
* Glycogen biosynthesis, glucose-1P => glycogen/starch (M00854)
